L-threonine biosynthesis in Corynebacterium maris DSM 45190

Class: Amino-acid biosynthesis. Proteins placed by automatic annotation (unreviewed entries).

Sub-pathway: L-threonine from L-aspartate
Step 1 of 5: aspartate kinase (EC 2.7.2.4). Genes: B841_01445 (S5SRW9)
  L-aspartate + ATP = 4-phospho-L-aspartate + ADP [RHEA:23776]
Step 2 of 5: aspartate-semialdehyde dehydrogenase (EC 1.2.1.11). Genes: asd (B841_01450, S5TGG6)
  L-aspartate 4-semialdehyde + phosphate + NADP(+) = 4-phospho-L-aspartate + NADPH + H(+) [RHEA:24284]
Step 3 of 5: homoserine dehydrogenase (EC 1.1.1.3). Genes: B841_05625 (S5TIP4)
  L-homoserine + NAD(+) = L-aspartate 4-semialdehyde + NADH + H(+) [RHEA:15757]
  L-homoserine + NADP(+) = L-aspartate 4-semialdehyde + NADPH + H(+) [RHEA:15761]
Step 4 of 5: homoserine kinase (EC 2.7.1.39). Genes: thrB (B841_05630, S5STW9)
  L-homoserine + ATP = O-phospho-L-homoserine + ADP + H(+) [RHEA:13985]
Step 5 of 5: threonine synthase (EC 4.2.3.1). Genes: B841_09065 (S5TK54)
  O-phospho-L-homoserine + H2O = L-threonine + phosphate [RHEA:10840]
